Calvin-Benson-Bassham cycle in Penicillium italicum
Subsystem of Pitalicum (Penicillium-GEMs), a genome-scale metabolic model of Penicillium italicum. It holds 8 reactions and 5 genes.
The model file names no subsystems; reactions are grouped by the subsystem or pathway that their identifiers have in BiGG, VMH, KEGG or MetaCyc, so a group may be only a fragment of its pathway.

- 1,3-bisphospho-D-glycerate + H+ + NADPH -> D-glyceraldehyde 3-phosphate + phosphate + NADP+ in the CCO-CYTOSOL. no name ENZRXN-19349, encoded by KGO63629.1.
- D-glyceraldehyde 3-phosphate + D-sedoheptulose 7-phosphate <-> D-ribose 5-phosphate + D-xylulose 5-phosphate in the CCO-CYTOSOL. no name ENZRXN-168, encoded by KGO72668.1.
- D-ribose 5-phosphate <-> D-ribulose 5-phosphate in the CCO-CYTOSOL. no name ENZRXN-185, encoded by KGO76353.1.
- D-ribulose 5-phosphate <-> D-xylulose 5-phosphate in the CCO-CYTOSOL. no name RIBULP3EPIM-ENZRXN, encoded by KGO76023.1.
- D-erythrose 4-phosphate + D-xylulose 5-phosphate <-> D-glyceraldehyde 3-phosphate + beta-D-fructofuranose 6-phosphate in the CCO-CYTOSOL. no name ENZRXN-167, encoded by KGO72668.1.
- ATP + D-ribulose 5-phosphate -> D-ribulose-1,5-bisphosphate + H+ + ADP in the CCO-CYTOSOL. no name ENZRXN-13719, no gene assigned.
- D-ribulose-1,5-bisphosphate + CO2 + H2O -> 2 H+ + 2 3-phospho-D-glycerate in the CCO-CYTOSOL. no name ENZRXN-122, no gene assigned.
- glycerone phosphate + D-erythrose 4-phosphate <-> D-sedoheptulose-1,7-bisphosphate in the CCO-CYTOSOL. no name ENZRXN-13736, encoded by KGO64016.1.